Organism: Mus musculus
Source: Rat Genome Database disease ontology annotations
Evidence codes: ISO sequence orthology

Genes annotated directly (4):
- Pros1 (protein S (alpha)): ISO PMID:12907438
- H2-Q4 (histocompatibility 2, Q region locus 4): ISO PMID:12372094
- H2-M2 (histocompatibility 2, M region locus 2): ISO PMID:12372094
- Mir223 (microRNA 223): ISO PMID:32141571

Disease: thrombophlebitis
A phlebitis that results from a blood clot in the vessel.
Identifier: DOID:3875
Synonyms: phlebitis and thrombophlebitis of superficial vessels of lower extremities; phlegmasia alba dolens; superficial thrombophlebitis of leg; thrombophlebitis of a superficial leg vein; thrombophlebitis of superficial veins of lower extremity
Parent terms: is a phlebitis; is a Venous Thrombosis
